Roseitalea-porphyridii (paromita98/RECONSTRUCTION-OF-GENOME-SCALE-METABOLIC-MODEL): cyclopropane fatty acid (CFA) biosynthesis
Organism: Roseitalea porphyridii
5 reactions and 2 genes.

1. S-Adenosyl-L-methionine:unsaturated-phospholipid methyltransferase (cyclizing), EC 2.1.1.79
   S-Adenosyl-L-methionine + Phospholipid olefinic fatty acid → H+ + S-Adenosyl-homocysteine + Phospholipid cyclopropane fatty acid  (cytosol)
   Genes: NZ_CP036532_1_1632472_1631297 or NZ_CP036532_1_891456_890287

2. cyclopropane fatty acid synthase (Phosphatidylethanolamine, n-C16:0), EC 2.1.1.79
   2 S-Adenosyl-L-methionine + phosphatidylethanolamine dihexadec-9enoyl → 3 H+ + 2 S-Adenosyl-homocysteine + cyclopropane phosphatidylethanolamine dihexadec-9,10-cyclo-anoyl  (cytosol)
   Genes: NZ_CP036532_1_1632472_1631297 or NZ_CP036532_1_891456_890287

3. cyclopropane fatty acid synthase (Phosphatidylglycerol, n-C16:0), EC 2.1.1.79
   2 S-Adenosyl-L-methionine + Phosphatidylglycerol dihexadec-9-enoyl → 2 H+ + 2 S-Adenosyl-homocysteine + cyclopropane phosphatidylglycerol dihexadec-9,10-cyclo-anoyl  (cytosol)
   Genes: NZ_CP036532_1_1632472_1631297 or NZ_CP036532_1_891456_890287

4. cyclopropane fatty acid synthase (Phosphatidylethanolamine, n-C18:0), EC 2.1.1.79
   2 S-Adenosyl-L-methionine + phosphatidylethanolamine dioctadec-11-enoyl → 3 H+ + 2 S-Adenosyl-homocysteine + cyclopropane phosphatidylethanolamine dioctadec-11,12-cyclo-anoyl  (cytosol)
   Genes: NZ_CP036532_1_1632472_1631297 or NZ_CP036532_1_891456_890287

5. cyclopropane fatty acid synthase (Phosphatidylglycerol, n-C18:0), EC 2.1.1.79
   2 S-Adenosyl-L-methionine + Phosphatidylglycerol dioctadec-11-enoyl → 2 H+ + 2 S-Adenosyl-homocysteine + cyclopropane phosphatidylglycerol dioctadec-11,12-cyclo-anoyl  (cytosol)
   Genes: NZ_CP036532_1_1632472_1631297 or NZ_CP036532_1_891456_890287